# Pyruvate metabolism - Kutzneria albida
KEGG pathway kal00620
Organism: Kutzneria albida (Prokaryotes > Bacteria > Actinomycetota > Kutzneria)
The steps and any description are KEGG's general ones. This genome's genes are matched to them by orthology.
Class: Metabolism > Carbohydrate metabolism

## Pyruvate oxidation, pyruvate => acetyl-CoA (module M00307, complete in this genome)
1) Pyruvate + Thiamin diphosphate => 2-(alpha-Hydroxyethyl)thiamine diphosphate. Pyruvate + Thiamin diphosphate <=> 2-(alpha-Hydroxyethyl)thiamine diphosphate + CO2 (R00014, EC 1.2.4.1). Catalysed by pyruvate dehydrogenase E1 component subunit alpha: KALB_4170; pyruvate dehydrogenase E1 component subunit beta: KALB_4171; pyruvate dehydrogenase E1 component: KALB_67, KALB_1850.
2) 2-(alpha-Hydroxyethyl)thiamine diphosphate + Enzyme N6-(lipoyl)lysine <=> [Dihydrolipoyllysine-residue acetyltransferase] S-acetyldihydrolipoyllysine + Thiamin diphosphate (R03270, EC 1.2.4.1). Catalysed by pyruvate dehydrogenase E1 component subunit alpha: KALB_4170; pyruvate dehydrogenase E1 component subunit beta: KALB_4171; pyruvate dehydrogenase E1 component: KALB_67, KALB_1850.
3) [Dihydrolipoyllysine-residue acetyltransferase] S-acetyldihydrolipoyllysine <=> Acetyl-CoA + Enzyme N6-(dihydrolipoyl)lysine. Acetyl-CoA + Enzyme N6-(dihydrolipoyl)lysine <=> CoA + [Dihydrolipoyllysine-residue acetyltransferase] S-acetyldihydrolipoyllysine (R02569, EC 2.3.1.12). Catalysed by pyruvate dehydrogenase E2 component (dihydrolipoyllysine-residue acetyltransferase): KALB_4172, KALB_1940.
* Alternative to steps 1-3: Pyruvate => Acetyl-CoA. Pyruvate + CoA + NAD+ <=> Acetyl-CoA + CO2 + NADH + H+ (R00209, EC 1.2.1.104). Catalysed by pyruvate dehydrogenase E1 component subunit alpha: KALB_4170; pyruvate dehydrogenase E1 component subunit beta: KALB_4171; pyruvate dehydrogenase E1 component: KALB_67, KALB_1850; dihydrolipoyl dehydrogenase: KALB_1941; pyruvate dehydrogenase E2 component (dihydrolipoyllysine-residue acetyltransferase): KALB_4172, KALB_1940. Alternatively: 2 Reduced ferredoxin + Acetyl-CoA + CO2 + 2 H+ <=> 2 Oxidized ferredoxin + Pyruvate + CoA (R01196, EC 1.2.7.11). Catalysed by 2-oxoglutarate/2-oxoacid ferredoxin oxidoreductase subunit alpha: KALB_8281; 2-oxoglutarate/2-oxoacid ferredoxin oxidoreductase subunit beta: KALB_8282.
4) Enzyme N6-(dihydrolipoyl)lysine <=> Enzyme N6-(lipoyl)lysine. Enzyme N6-(dihydrolipoyl)lysine + NAD+ <=> Enzyme N6-(lipoyl)lysine + NADH + H+ (R07618, EC 1.8.1.4). Catalysed by dihydrolipoyl dehydrogenase: KALB_1941.

## Further reactions
* Pyruvate <=> Phosphoenolpyruvate. ATP + Pyruvate + Orthophosphate <=> AMP + Phosphoenolpyruvate + Diphosphate (R00206, EC 2.7.9.1). Catalysed by pyruvate, orthophosphate dikinase: KALB_5822.
* Acetyl phosphate <=> Acetate. ATP + Acetate <=> ADP + Acetyl phosphate (R00315, EC 2.7.2.1). Catalysed by acetate kinase: KALB_3567.
* Oxaloacetate <=> (S)-Malate. (S)-Malate + NAD+ <=> Oxaloacetate + NADH + H+ (R00342, EC 1.1.1.37). Catalysed by malate dehydrogenase: KALB_8067.
* Pyruvate <=> Phosphoenolpyruvate. ATP + Pyruvate + H2O <=> AMP + Phosphoenolpyruvate + Orthophosphate (R00199, EC 2.7.9.2). Catalysed by pyruvate, water dikinase: KALB_3639.
* Phosphoenolpyruvate => Pyruvate. ATP + Pyruvate <=> ADP + Phosphoenolpyruvate (R00200, EC 2.7.1.40). Catalysed by pyruvate kinase: KALB_7014, KALB_4183.
* Acetyl phosphate => Acetate. Acetyl phosphate + H2O <=> Acetate + Orthophosphate (R00317, EC 3.6.1.7). Catalysed by acylphosphatase: KALB_7337.
* Acetate <=> Acetyl adenylate. ATP + Acetate <=> Diphosphate + Acetyl adenylate (R00316, EC 6.2.1.1). Catalysed by acetyl-CoA synthetase: KALB_4169, KALB_1369, KALB_314.
* Acetyl adenylate <=> Acetyl-CoA. Acetyl adenylate + CoA <=> AMP + Acetyl-CoA (R00236, EC 6.2.1.1). Catalysed by acetyl-CoA synthetase: KALB_4169, KALB_1369, KALB_314.
* Acetyl-CoA => Acetoacetyl-CoA. 2 Acetyl-CoA <=> CoA + Acetoacetyl-CoA (R00238, EC 2.3.1.9). Catalysed by acetyl-CoA C-acetyltransferase: KALB_6381, KALB_7546, KALB_3392, KALB_3397, KALB_838, KALB_1927, KALB_7732, KALB_8678.
* Acetyl-CoA => (R)-2-Hydroxybutane-1,2,4-tricarboxylate. Acetyl-CoA + H2O + 2-Oxoglutarate <=> (R)-2-Hydroxybutane-1,2,4-tricarboxylate + CoA (R00271, EC 2.3.3.14). Catalysed by homocitrate synthase NifV: KALB_5540.
* Acetyl-CoA => (S)-Malate. (S)-Malate + CoA <=> Acetyl-CoA + H2O + Glyoxylate (R00472, EC 2.3.3.9). Catalysed by malate synthase: KALB_4496, KALB_3798.
* (S)-Malate <=> Pyruvate. (S)-Malate + NAD+ <=> Pyruvate + CO2 + NADH + H+ (R00214, EC 1.1.1.38). Catalysed by malate dehydrogenase (oxaloacetate-decarboxylating): KALB_5592, KALB_7853, KALB_549.
* Pyruvate => Oxaloacetate. ATP + Pyruvate + HCO3- <=> ADP + Orthophosphate + Oxaloacetate (R00344, EC 6.4.1.1). Catalysed by pyruvate carboxylase: KALB_7366.
* Pyruvate => Acetate. Pyruvate + Ubiquinone + H2O <=> Acetate + Ubiquinol + CO2 (R03145, EC 1.2.5.1). Catalysed by pyruvate dehydrogenase (quinone): KALB_4684, KALB_4585.
* Acetyl-CoA => Malonyl-CoA. ATP + Acetyl-CoA + HCO3- <=> ADP + Orthophosphate + Malonyl-CoA (R00742, EC 6.4.1.2). Catalysed by acetyl-CoA carboxylase biotin carboxyl carrier protein: KALB_7868; acetyl-CoA/propionyl-CoA/long-chain acyl-CoA carboxylase, biotin carboxylase, biotin carboxyl carrier protein: KALB_7969; acetyl-CoA/propionyl-CoA carboxylase carboxyl transferase subunit: KALB_1214.
* Acetyl-CoA => alpha-Isopropylmalate. alpha-Isopropylmalate + CoA <=> Acetyl-CoA + 3-Methyl-2-oxobutanoic acid + H2O (R01213, EC 2.3.3.13). Catalysed by 2-isopropylmalate synthase: KALB_7408, KALB_263.
* Phosphoenolpyruvate => Pyruvate. Nucleoside triphosphate + Pyruvate <=> NDP + Phosphoenolpyruvate (R02320, EC 2.7.1.40). Catalysed by pyruvate kinase: KALB_7014, KALB_4183.
* Oxaloacetate <=> Phosphoenolpyruvate. GTP + Oxaloacetate <=> GDP + Phosphoenolpyruvate + CO2 (R00431, EC 4.1.1.32). Catalysed by phosphoenolpyruvate carboxykinase (GTP): KALB_5455, KALB_8718.
* Oxaloacetate <=> Phosphoenolpyruvate. ITP + Oxaloacetate <=> IDP + Phosphoenolpyruvate + CO2 (R00726, EC 4.1.1.32). Catalysed by phosphoenolpyruvate carboxykinase (GTP): KALB_5455, KALB_8718.
* (S)-Malate <=> Fumarate. (S)-Malate <=> Fumarate + H2O (R01082, EC 4.2.1.2). Catalysed by fumarate hydratase, class I: KALB_6863; fumarate hydratase, class II: KALB_5593, KALB_887.
* (S)-Lactate => Pyruvate. (S)-Lactate + 2 Ferricytochrome c <=> Pyruvate + 2 Ferrocytochrome c + 2 H+ (R00196, EC 1.1.2.3). Catalysed by L-lactate dehydrogenase (cytochrome): KALB_3991.
* (S)-Lactate => Acetate. (S)-Lactate + Oxygen <=> Acetate + CO2 + H2O (R00319, EC 1.13.12.4). Catalysed by lactate 2-monooxygenase: KALB_1408.
* (S)-Lactate <=> Pyruvate. (S)-Lactate + NAD+ <=> Pyruvate + NADH + H+ (R00703, EC 1.1.1.27). Catalysed by L-lactate dehydrogenase: KALB_3655.
* Acetaldehyde <=> Acetyl-CoA. Acetaldehyde + CoA + NAD+ <=> Acetyl-CoA + NADH + H+ (R00228, EC 1.2.1.10). Catalysed by acetaldehyde dehydrogenase: KALB_5137.
* Acetaldehyde <=> Acetate. Acetaldehyde + NAD+ + H2O <=> Acetate + NADH + H+ (R00710, EC 1.2.1.3). Catalysed by aldehyde dehydrogenase (NAD+): KALB_3418, KALB_1233, KALB_4726, KALB_8010, KALB_1533.
* Acetaldehyde <=> Acetate. Acetaldehyde + NADP+ + H2O <=> Acetate + NADPH + H+ (R00711, EC 1.2.1.-). Catalysed by aldehyde dehydrogenase: KALB_6181.
* Ethanol <=> Acetaldehyde. Ethanol + NAD+ <=> Acetaldehyde + NADH + H+ (R00754, EC 1.1.1.1). Catalysed by S-(hydroxymethyl)glutathione dehydrogenase / alcohol dehydrogenase: KALB_3416.
* (R)-S-Lactoylglutathione => (R)-Lactate. (R)-S-Lactoylglutathione + H2O <=> Glutathione + (R)-Lactate (R01736, EC 3.1.2.6). Catalysed by hydroxyacylglutathione hydrolase: KALB_6594, KALB_3702.

## Modules complete in this genome
* Pyruvate oxidation, pyruvate => acetyl-CoA (M00307)
